One subsystem of KBase model GCF_000013725.1, a genome-scale metabolic model of Methanococcoides burtonii DSM 6242: 3 reactions and 2 genes.
The model file names no subsystems; reactions are grouped by the subsystem or pathway that their identifiers have in BiGG, VMH, KEGG or MetaCyc, so a group may be only a fragment of its pathway.

- Sedoheptulose 1,7-bisphosphate <=> Glycerone-phosphate + D-Erythrose4-phosphate in the cytosol. Sedoheptulose 1,7-bisphosphate D-glyceraldehyde-3-phosphate-lyase (EC 4.1.2.-, 4.1.2.13), encoded by MBUR_RS10190.
- H2O + CO2 + D-Ribulose 1,5-bisphosphate <=> 2 H+ + 2 3-Phosphoglycerate in the cytosol. 3-phospho-D-glycerate carboxy-lyase (dimerizing; D-ribulose-1,5-bisphosphate-forming) (EC 4.1.1.39), encoded by MBUR_RS12025.
- Phosphate + D-fructose-6-phosphate => H2O + Acetylphosphate + D-Erythrose4-phosphate in the cytosol. D-fructose-6-phosphate D-erythrose-4-phosphate-lyase (adding phosphate; acetyl-phosphate-forming) (EC 4.1.2.22), no gene assigned.

Subsystem: Carbon fixation in photosynthetic organisms